# Redox homeostasis > thiol-based redox regulation > thioredoxin activities > plastidial thioredoxin (CDSP32)

Organism: Schrenkiella parvula
Source: MapMan bin assignment (PLAZA 5.0)

Genes assigned to this bin (1):
- Sp5g31200

Identifier: 10.4.3.10
Parent bin: Redox homeostasis > thiol-based redox regulation > thioredoxin activities
